MapMan bin: Cell cycle organisation > organelle division > plastid division > peptidoglycan system
Species: Malus domestica
Database: MapMan bin assignment (PLAZA 5.0)
Identifier: 13.6.1.8
Parent bin: Cell cycle organisation > organelle division > plastid division
Child terms with annotated genes: Cell cycle organisation > organelle division > plastid division > peptidoglycan system > UDP-N-acetylmuramic acid formation (2); Cell cycle organisation > organelle division > plastid division > peptidoglycan system > UDP-N-acetylmuramic acid pentapeptide formation (8); Cell cycle organisation > organelle division > plastid division > peptidoglycan system > GlcNAc:UDP-N-acetylmuramic acid pentapeptide-PP-undecaprenol formation (4); Cell cycle organisation > organelle division > plastid division > peptidoglycan system > peptidoglycan cross-linking (1)

Cell cycle organisation > organelle division > plastid division > peptidoglycan system > UDP-N-acetylmuramic acid formation (2):
MD03G1241800, MD10G1199100

Cell cycle organisation > organelle division > plastid division > peptidoglycan system > UDP-N-acetylmuramic acid pentapeptide formation (8):
- MD06G1085100
- MD01G1208200
- MD13G1002800
- MD04G1168900
- MD12G1063100
- MD12G1182400
- MD14G1106200
- MD14G1106300

Cell cycle organisation > organelle division > plastid division > peptidoglycan system > GlcNAc:UDP-N-acetylmuramic acid pentapeptide-PP-undecaprenol formation (4):
MD05G1284800, MD06G1220900, MD10G1263200, MD14G1230300

Cell cycle organisation > organelle division > plastid division > peptidoglycan system > peptidoglycan cross-linking (1):
- MD08G1168300
